Gut microbiome atlas model msp_0272: Reactions with no subsystem (part 3 of 3)
Organism: unclassified Blautia (metagenomic species pangenome msp_0272)
501 reactions.

332. UDP-N-acetyl-D-glucosamine:N-acetyl-D-glucosaminyl diphosphodolichol (rxn06709), EC 2.4.1.141
   UDP-N-acetylglucosamine + N-Acetyl-D-glucosaminyldiphosphodolichol <-> UDP + Chitobiosyldiphosphodolichol  (cytosol)

333. Phosphatidylcholine:retinol-(cellular-retinol-binding-protein) (rxn06717), EC 2.3.1.135
   Lecithin + Retinol-(cellular-retinol-binding-protein) <-> 3-Lysolecithin + Retinyl-ester-(cellular-retinol-binding-protein)  (cytosol)

334. 2-Acyl-sn-glycero-3-phosphocholine acylhydrolase (rxn01982), EC 3.1.1.5
   H2O + 3-Lysolecithin -> Carboxylic acid + H+ + Glycerophosphocholine  (cytosol)

335. D-Galactosyl-N-acetyl-D-galactosaminyl-(N-acetylneuraminyl)-D- (rxn06751), EC 3.2.1.23
   H2O + GM1 -> Galactose + GM2  (cytosol)

336. Cyanoglycoside glucohydrolase (rxn06823), EC 3.2.1.21
   H2O + Cyanoglycoside -> D-Glucose + Cyanohydrin  (cytosol)

337. rxn06889, EC 1.1.1.1
   cis-3-Chloro-2-propene-1-ol -> 2 H+ + cis-3-Chloroallyl aldehyde  (cytosol)

338. Formyl-L-methionyl peptide amidohydrolase (rxn06947), EC 3.5.1.88
   H2O + Formyl-L-methionyl peptide <-> Formate + H+ + Methionyl peptide  (cytosol)

339. rubredoxin:superoxide oxidoreductase (rxn06958), EC 1.15.1.2
   2 H+ + O2- + Reduced rubredoxin <-> H2O2 + Oxidized rubredoxin  (cytosol)

340. rxn07056, EC 3.5.1.1, 3.5.1.2, 3.5.1.3, 3.5.1.4, 3.5.1.5, 3.5.1.6, 3.5.1.12, 3.5.1.19, 3.5.1.20, 3.5.1.29, 3.5.1.30, 3.5.1.35, 3.5.1.38, 3.5.1.42, 3.5.1.43, 3.5.1.44
   H2O + Amide -> NH3 + Carboxylic acid  (cytosol)

341. rxn07059, EC 3.5.3.5, 3.5.3.6, 3.5.3.9, 3.5.3.12, 3.5.3.13
   NH3 + Amide -> H2O + H+ + Amidines  (cytosol)

342. NADH:quinone oxidoreductase (rxn07251), EC 1.6.5.2
   NADH + H+ + Chinone -> NAD + Quinol  (cytosol)

343. rxn07846, EC 4.6.1.-
   2 GTP <-> 2 PPi + cdiGMP  (cytosol)

344. 3-oxoacyl-[acyl-carrier-protein] reductase (n-C12:1) (rxn07987), EC 1.1.1.100
   NADPH + H+ + 3-oxo-cis-dodec-5-enoyl-[acyl-carrier protein] -> NADP + (R)-3-hydroxy-cis-dodec-5-enoyl-[acyl-carrier protein]  (cytosol)

345. 3-oxoacyl-[acyl-carrier-protein] reductase (n-C14:1) (rxn07989), EC 1.1.1.100
   NADPH + H+ + 3-oxo-cis-myristol-7-eoyl-[acyl-carrier protein] -> NADP + (R)-3-hydroxy-cis-myristol-7-eoyl-[acyl-carrier protein]  (cytosol)

346. 3-oxoacyl-[acyl-carrier-protein] reductase (n-C16:1) (rxn07991), EC 1.1.1.100
   NADPH + H+ + 3-oxo-cis-palm-9-eoyl-[acyl-carrier protein] -> NADP + (R)-3-hydroxy-cis-palm-9-eoyl-[acyl-carrier protein]  (cytosol)

347. 3-oxoacyl-[acyl-carrier-protein] reductase (n-C18:0) (rxn07992), EC 1.1.1.100
   NADPH + H+ + 3-Oxooctadecanoyl-[acyl-carrier protein] -> NADP + R-3-Hydroxyoctadecanoyl-acyl-carrierprotein-  (cytosol)

348. 3-oxoacyl-[acyl-carrier-protein] reductase (n-C18:1) (rxn07993), EC 1.1.1.100
   NADPH + H+ + 3-oxo-cis-vacc-11-enoyl-[acyl-carrier protein] -> NADP + (R)-3-hydroxy-cis-vacc-11-enoyl-[acyl-carrier protein]  (cytosol)

349. 3-oxoacyl-[acyl-carrier-protein] reductase (n-C4:0) (rxn07994), EC 1.1.1.100
   NADPH + H+ + Acetoacetyl-ACP -> NADP + (R)-3-Hydroxyacyl-[acyl-carrier protein]  (cytosol)

350. Arbutin 6-phosphate glucohydrolase (rxn08025), EC 3.2.1.86
   H2O + Arbutin-6P -> D-glucose-6-phosphate + Quinol  (cytosol)

351. Biotin synthase (rxn08180), EC 2.8.1.6
   S-Adenosyl-L-methionine + S + Dethiobiotin -> L-Methionine + H+ + BIOT + 5'-Deoxyadenosine  (cytosol)

352. diacylglycerol kinase (n-C12:0) (rxn08294), EC 2.7.1.107
   ATP + 1,2-Diacyl-sn-glycerol didodecanoyl -> ADP + 1,2-didodecanoyl-sn-glycerol 3-phosphate  (cytosol)

353. diacylglycerol kinase (n-C14:0) (rxn08295), EC 2.7.1.107
   ATP + 1,2-Diacyl-sn-glycerol ditetradecanoyl -> ADP + 1,2-ditetradecanoyl-sn-glycerol 3-phosphate  (cytosol)

354. diacylglycerol kinase (n-C14:1) (rxn08296), EC 2.7.1.107
   ATP + 1,2-Diacyl-sn-glycerol ditetradec-7-enoyl -> ADP + 1,2-ditetradec-7-enoyl-sn-glycerol 3-phosphate  (cytosol)

355. diacylglycerol kinase (n-C16:0) (rxn08297), EC 2.7.1.107
   ATP + 1,2-Diacyl-sn-glycerol dihexadecanoyl -> ADP + 1,2-dihexadecanoyl-sn-glycerol 3-phosphate  (cytosol)

356. diacylglycerol kinase (n-C16:1) (rxn08298), EC 2.7.1.107
   ATP + 1,2-Diacyl-sn-glycerol dihexadec-9-enoyl -> ADP + 1,2-dihexadec-9-enoyl-sn-glycerol 3-phosphate  (cytosol)

357. diacylglycerol kinase (n-C18:0) (rxn08299), EC 2.7.1.107
   ATP + 1,2-Diacyl-sn-glycerol dioctadecanoyl -> ADP + 1,2-dioctadecanoyl-sn-glycerol 3-phosphate  (cytosol)

358. diacylglycerol kinase (n-C18:1) (rxn08300), EC 2.7.1.107
   ATP + 1,2-Diacyl-sn-glycerol dioctadec-11-enoyl -> ADP + 1,2-dioctadec-11-enoyl-sn-glycerol 3-phosphate  (cytosol)

359. enoyl-[acyl-carrier-protein] reductase (NADH) (n-C12:1) (rxn08386), EC 1.3.1.9
   NADH + H+ + trans-3-cis-5-dodecenoyl-[acyl-carrier protein] -> NAD + cis-dodec-5-enoyl-[acyl-carrier protein]  (cytosol)

360. enoyl-[acyl-carrier-protein] reductase (NADH) (n-C14:1) (rxn08390), EC 1.3.1.9
   NADH + H+ + trans-3-cis-7-myristoleoyl-[acyl-carrier protein] -> NAD + Tetradecenoyl-ACP  (cytosol)

361. fatty-acyl-ACP hydrolase (rxn08435), EC 3.1.2.14
   H2O + Tetradecenoyl-ACP -> H+ + ACP + tetradecenoate  (cytosol)

362. enoyl-[acyl-carrier-protein] reductase (NADH) (n-C16:1) (rxn08394), EC 1.3.1.9
   NADH + H+ + trans-3-cis-9-palmitoleoyl-[acyl-carrier protein] -> NAD + Hexadecenoyl-ACP  (cytosol)

363. fatty-acyl-ACP hydrolase (rxn08437), EC 3.1.2.14
   H2O + Hexadecenoyl-ACP -> H+ + ACP + hexadecenoate  (cytosol)

364. enoyl-[acyl-carrier-protein] reductase (NADH) (n-C18:0) (rxn08396), EC 1.3.1.9
   NADH + H+ + trans-octadec-2-enoyl-[acyl-carrier protein] -> NAD + Octadecanoyl-ACP  (cytosol)

365. enoyl-[acyl-carrier-protein] reductase (NADH) (n-C18:1) (rxn08398), EC 1.3.1.9
   NADH + H+ + trans-3-cis-11-vacceoyl-[acyl-carrier protein] -> NAD + Octadecenoyl-ACP  (cytosol)

366. fatty-acyl-ACP hydrolase (rxn09455), EC 3.1.2.14
   H2O + Octadecenoyl-ACP -> H+ + ACP + octadecenoate  (cytosol)

367. fatty-acid-CoA ligase (decanoate transport via vectoral Co-A coupling) (rxn08448), EC 6.2.1.3
   ATP + CoA + H+ + Decanoate -> PPi + AMP + Decanoyl-CoA  (cytosol)

368. fatty-acid-CoA ligase (hexanoate transport via vectoral Co-A coupling) (rxn08456), EC 6.2.1.3
   ATP + CoA + H+ + Hexanoate -> PPi + AMP + Hexanoyl-CoA  (cytosol)

369. fatty-acid-CoA ligase (octanoate transport via vectoral Co-A coupling) (rxn08457), EC 6.2.1.3
   ATP + CoA + H+ + octanoate -> PPi + AMP + Octanoyl-CoA  (cytosol)

370. Glycerophosphodiester phosphodiesterase (Glycerophosphoserine) (rxn08668), EC 3.1.4.46
   H2O + Glycerophosphoserine -> L-Serine + Glycerol-3-phosphate  (cytosol)

371. Phosphatidylserine syntase (Ecoli) (rxn10111), EC 2.7.8.8
   L-Serine + CDP-diacylglycerol -> CMP + phosphatidylserine (Ecoli)  (cytosol)

372. Phosphatidylserine decarboxylase (Ecoli) (rxn10110), EC 4.1.1.65
   H+ + phosphatidylserine (Ecoli) -> CO2 + Phosphatidylethanolamine (Ecoli)  (cytosol)

373. Lysophospholipase L1 (2-acylglycerophosphoethanolamine, n-C12:0) (periplasm) (rxn08803), EC 3.1.1.5
   H2O + 1-Acyl-sn-glycero-3-phosphoethanolamine dodecanoyl -> H+ + Glycerophosphoethanolamine + ddca  (cytosol)

374. Lysophospholipase L1 (2-acylglycerophosphoethanolamine, n-C14:0) (periplasm) (rxn08804), EC 3.1.1.5
   H2O + 1-Acyl-sn-glycero-3-phosphoethanolamine tetradecanoyl -> H+ + Glycerophosphoethanolamine + Myristic acid  (cytosol)

375. Lysophospholipase L1 (2-acylglycerophosphoethanolamine, n-C14:1) (periplasm) (rxn08805), EC 3.1.1.5
   H2O + 1-Acyl-sn-glycero-3-phosphoethanolamine tetradec-7-enoyl -> H+ + Glycerophosphoethanolamine + tetradecenoate  (cytosol)

376. Lysophospholipase L1 (2-acylglycerophosphoethanolamine, n-C16:0) (periplasm) (rxn08806), EC 3.1.1.5
   H2O + 1-Acyl-sn-glycero-3-phosphoethanolamine hexadecanoyl -> H+ + Palmitate + Glycerophosphoethanolamine  (cytosol)

377. Lysophospholipase L1 (2-acylglycerophosphoethanolamine, n-C16:1) (periplasm) (rxn08807), EC 3.1.1.5
   H2O + 1-Acyl-sn-glycero-3-phosphoethanolamine hexadec-9-enoyl -> H+ + Glycerophosphoethanolamine + hexadecenoate  (cytosol)

378. Lysophospholipase L1 (2-acylglycerophosphoethanolamine, n-C18:0) (periplasm) (rxn08808), EC 3.1.1.5
   H2O + H+ + L-2-Lysophosphatidylethanolamine -> Glycerophosphoethanolamine + ocdca  (cytosol)

379. Lysophospholipase L1 (2-acylglycerophosphoethanolamine, n-C18:1) (periplasm) (rxn08809), EC 3.1.1.5
   H2O + L-2-Lysophosphatidylethanolamine -> H+ + Glycerophosphoethanolamine + octadecenoate  (cytosol)

380. Lysophospholipase L1 (2-acylglycerophosphoglycerol, n-C12:0) (periplasm) (rxn08810), EC 3.1.1.5
   H2O + 1-Acyl-sn-glycero-3-phosphoglycerol dodecanoyl -> H+ + ddca + Glycerophosphoglycerol  (cytosol)

381. Glycerophosphodiester phosphodiesterase (Glycerophosphoglycerol) (rxn08669), EC 3.1.4.46
   H2O + Glycerophosphoglycerol -> Glycerol-3-phosphate + Glycerol  (cytosol)

382. Lysophospholipase L1 (2-acylglycerophosphoglycerol, n-C14:0) (periplasm) (rxn08811), EC 3.1.1.5
   H2O + 1-Acyl-sn-glycero-3-phosphoglycerol tetradecanoyl -> H+ + Glycerophosphoglycerol + Myristic acid  (cytosol)

383. Lysophospholipase L1 (2-acylglycerophosphoglycerol, n-C14:1) (periplasm) (rxn08812), EC 3.1.1.5
   H2O + 1-Acyl-sn-glycero-3-phosphoglycerol tetradec-7-enoyl -> H+ + Glycerophosphoglycerol + tetradecenoate  (cytosol)

384. Lysophospholipase L1 (2-acylglycerophosphoglycerol, n-C16:0) (periplasm) (rxn08813), EC 3.1.1.5
   H2O + 1-Acyl-sn-glycero-3-phosphoglycerol hexadecanoyl -> H+ + Palmitate + Glycerophosphoglycerol  (cytosol)

385. Lysophospholipase L1 (2-acylglycerophosphoglycerol, n-C16:1) (periplasm) (rxn08814), EC 3.1.1.5
   H2O + 1-Acyl-sn-glycero-3-phosphoglycerol hexadec-9-enoyl -> H+ + Glycerophosphoglycerol + hexadecenoate  (cytosol)

386. Lysophospholipase L1 (2-acylglycerophosphoglycerol, n-C18:0) (periplasm) (rxn08815), EC 3.1.1.5
   H2O + 1-Acyl-sn-glycero-3-phosphoglycerol octadecanoyl -> H+ + ocdca + Glycerophosphoglycerol  (cytosol)

387. Lysophospholipase L1 (2-acylglycerophosphoglycerol, n-C18:1) (periplasm) (rxn08816), EC 3.1.1.5
   H2O + 1-Acyl-sn-glycero-3-phosphoglycerol octadec-11-enoyl -> H+ + Glycerophosphoglycerol + octadecenoate  (cytosol)

388. Lysophospholipase L2 (2-acylglycerophosphotidate, n-C12:0) (rxn08817), EC 3.1.1.5
   H2O + 2-dodecanoyl-sn-glycerol 3-phosphate -> H+ + Glycerol-3-phosphate + ddca  (cytosol)

389. Lysophospholipase L2 (2-acylglycerophosphotidate, n-C14:0) (rxn08818), EC 3.1.1.5
   H2O + 2-tetradecanoyl-sn-glycerol 3-phosphate -> H+ + Glycerol-3-phosphate + Myristic acid  (cytosol)

390. Lysophospholipase L2 (2-acylglycerophosphotidate, n-C14:1) (rxn08819), EC 3.1.1.5
   H2O + 2-tetradec-7-enoyl-sn-glycerol 3-phosphate -> H+ + Glycerol-3-phosphate + tetradecenoate  (cytosol)

391. Lysophospholipase L2 (2-acylglycerophosphotidate, n-C16:0) (rxn08820), EC 3.1.1.5
   H2O + 2-hexadecanoyl-sn-glycerol 3-phosphate -> H+ + Glycerol-3-phosphate + Palmitate  (cytosol)

392. Lysophospholipase L2 (2-acylglycerophosphotidate, n-C16:1) (rxn08821), EC 3.1.1.5
   H2O + 2-hexadec-9-enoyl-sn-glycerol 3-phosphate -> H+ + Glycerol-3-phosphate + hexadecenoate  (cytosol)

393. Lysophospholipase L2 (2-acylglycerophosphotidate, n-C18:0) (rxn08822), EC 3.1.1.5
   H2O + 2-octadecanoyl-sn-glycerol 3-phosphate -> H+ + Glycerol-3-phosphate + ocdca  (cytosol)

394. Lysophospholipase L2 (2-acylglycerophosphotidate, n-C18:1) (rxn08823), EC 3.1.1.5
   H2O + 2-octadec-11-enoyl-sn-glycerol 3-phosphate -> H+ + Glycerol-3-phosphate + octadecenoate  (cytosol)

395. Lysophospholipase L2 (2-acylglycerophosphoethanolamine, n-C12:0) (rxn08838), EC 3.1.1.5
   H2O + 2-Acyl-sn-glycero-3-phosphoethanolamine dodecanoyl -> H+ + Glycerophosphoethanolamine + ddca  (cytosol)

396. Lysophospholipase L2 (2-acylglycerophosphoethanolamine, n-C14:0) (rxn08839), EC 3.1.1.5
   H2O + 2-Acyl-sn-glycero-3-phosphoethanolamine tetradecanoyl -> H+ + Glycerophosphoethanolamine + Myristic acid  (cytosol)

397. Lysophospholipase L2 (2-acylglycerophosphoethanolamine, n-C14:1) (rxn08840), EC 3.1.1.5
   H2O + 2-Acyl-sn-glycero-3-phosphoethanolamine tetradec-7-enoyl -> H+ + Glycerophosphoethanolamine + tetradecenoate  (cytosol)

398. Lysophospholipase L2 (2-acylglycerophosphoethanolamine, n-C16:0) (rxn08841), EC 3.1.1.5
   H2O + 2-Acyl-sn-glycero-3-phosphoethanolamine (n-C16:0) -> H+ + Palmitate + Glycerophosphoethanolamine  (cytosol)

399. Lysophospholipase L2 (2-acylglycerophosphoethanolamine, n-C16:1) (rxn08842), EC 3.1.1.5
   H2O + 2-Acyl-sn-glycero-3-phosphoethanolamine hexadec-9-enoyl -> H+ + Glycerophosphoethanolamine + hexadecenoate  (cytosol)

400. Lysophospholipase L2 (2-acylglycerophosphoethanolamine, n-C18:0) (rxn08843), EC 3.1.1.5
   H2O + 2-Acyl-sn-glycero-3-phosphoethanolamine (n-C18:0) -> H+ + Glycerophosphoethanolamine + ocdca  (cytosol)

401. Lysophospholipase L2 (2-acylglycerophosphoethanolamine, n-C18:1) (rxn08844), EC 3.1.1.5
   H2O + 2-Acyl-sn-glycero-3-phosphoethanolamine octadec-11-enoyl -> H+ + Glycerophosphoethanolamine + octadecenoate  (cytosol)

402. Lysophospholipase L2 (2-acylglycerophosphoglycerol, n-C12:0) (rxn08845), EC 3.1.1.5
   H2O + 2-Acyl-sn-glycero-3-phosphoglycerol dodecanoyl -> H+ + ddca + Glycerophosphoglycerol  (cytosol)

403. Lysophospholipase L2 (2-acylglycerophosphoglycerol, n-C14:0) (rxn08846), EC 3.1.1.5
   H2O + 2-Acyl-sn-glycero-3-phosphoglycerol tetradecanoyl -> H+ + Glycerophosphoglycerol + Myristic acid  (cytosol)

404. Lysophospholipase L2 (2-acylglycerophosphoglycerol, n-C14:1) (rxn08847), EC 3.1.1.5
   H2O + 2-Acyl-sn-glycero-3-phosphoglycerol tetradec-7-enoyl -> H+ + Glycerophosphoglycerol + tetradecenoate  (cytosol)

405. Lysophospholipase L2 (2-acylglycerophosphoglycerol, n-C16:0) (rxn08848), EC 3.1.1.5
   H2O + 2-Acyl-sn-glycero-3-phosphoglycerol hexadecanoyl -> H+ + Palmitate + Glycerophosphoglycerol  (cytosol)

406. Lysophospholipase L2 (2-acylglycerophosphoglycerol, n-C16:1) (rxn08849), EC 3.1.1.5
   H2O + 2-Acyl-sn-glycero-3-phosphoglycerol hexadec-9-enoyl -> H+ + Glycerophosphoglycerol + hexadecenoate  (cytosol)

407. Lysophospholipase L2 (2-acylglycerophosphoglycerol, n-C18:0) (rxn08850), EC 3.1.1.5
   H2O + 2-Acyl-sn-glycero-3-phosphoglycerol octadecanoyl -> H+ + ocdca + Glycerophosphoglycerol  (cytosol)

408. Lysophospholipase L2 (2-acylglycerophosphoglycerol, n-C18:1) (rxn08851), EC 3.1.1.5
   H2O + 2-Acyl-sn-glycero-3-phosphoglycerol octadec-11-enoyl -> H+ + Glycerophosphoglycerol + octadecenoate  (cytosol)

409. Lysyl-tRNA synthetase (rxn08857), EC 6.1.1.6
   ATP + L-Lysine + H+ + tRNA(Lys) -> PPi + AMP + L-Lysine-tRNA (Lys)  (cytosol)

410. murein L,D-carboxypeptidase (murein5px4p) (periplasm) (rxn08926), EC 3.4.17.13
   H2O + two disacharide linked murein units, pentapeptide crosslinked tetrapeptide (A2pm->D-ala) (middle of chain) <-> Ala-Ala + two disacharide linked murein units, tripeptide crosslinked tetrapeptide (A2pm->D-ala) (middle of chain)  (cytosol)

411. murein L,D-carboxypeptidase (murein5p5p) (periplasm) (rxn08928), EC 3.4.17.13
   H2O + two linked disacharide pentapeptide murein units (uncrosslinked, middle of chain) <-> Ala-Ala + two linked disacharide pentapeptide and tripeptide murein units (uncrosslinked, middle of chain)  (cytosol)

412. 5'-nucleotidase (dIMP) (rxn09010), EC 3.1.3.5
   H2O + dIMP -> Phosphate + H+ + Deoxyinosine  (cytosol)

413. Nucleoside triphosphate tripolyhydrolase (rxn09016), EC 3.1.5.1
   H2O + GTP -> H+ + Guanosine + Triphosphate  (cytosol)

414. polyphosphate kinase (rxn09176), EC 2.7.4.1
   ATP + Phosphate + H+ <-> ADP + PPi  (cytosol)

415. Sulfate adenyltransferase (rxn09240), EC 2.7.7.4
   H2O + ATP + GTP + Sulfate -> Phosphate + PPi + GDP + APS  (cytosol)

416. UDP-N-acetyl-D-glucosamine pyrophosphohydrolase (periplasm) (rxn09341), EC 3.6.1.45
   H2O + UDP-N-acetylglucosamine -> UMP + N-Acetyl-D-glucosamine1-phosphate  (cytosol)

417. N-acetyl-D-glucosamine 1-phosphatase (periplasm) (rxn08038), EC 3.1.3.10
   H2O + N-Acetyl-D-glucosamine1-phosphate -> Phosphate + H+ + N-Acetyl-D-glucosamine  (cytosol)

418. UDPgalactose pyrophosphohydrolase (rxn09348), EC 3.6.1.45
   H2O + UDP-galactose -> UMP + D-Galactose 1-phosphate  (cytosol)

419. UDP-D-glucuronate pyrophosphohydrolase (periplasm) (rxn09355), EC 3.6.1.45
   H2O + UDPglucuronate -> UMP + D-Glucuronate 1-phosphate  (cytosol)

420. L-sorbitol dehydrogenase (L-sorbose-producing) (rxn09395), EC 1.1.1.14
   NADH + H+ + L-Sorbose -> NAD + D-Gulitol  (cytosol)

421. 1,4-alpha-glucan branching enzyme (rxn09399), EC 2.4.1.18
   Amylose <-> Glycogen  (cytosol)

422. cpd00155 phosphorylase (rxn05740), EC 2.4.1.1
   Phosphate + H+ + Glycogen <-> Glucose-1-phosphate + glycogen(n-1)  (cytosol)

423. glycogen phosphorylase (rxn10363), EC 2.4.1.1
   Phosphate + H+ + branching glycogen <-> Glucose-1-phosphate + glycogen(n-1)branch  (cytosol)

424. glycogen synthase (ADPGlc) (rxn08615), EC 2.4.1.21
   ADPglucose + glycogen(n-1) <-> ADP + Glycogen  (cytosol)

425. 1,4-alpha-glucan branching enzyme (glycogen -> bglycogen) (rxn08605), EC 2.4.1.18
   Glycogen <-> branching glycogen  (cytosol)

426. glycogen synthase (UDPGlc) (rxn09398), EC 2.4.1.11
   UDP-glucose + glycogen(n-1) <-> UDP + Glycogen  (cytosol)

427. glutamate-5-semialdehyde dehydrogenase (rxn09412), EC 1.2.1.41
   NADH + L-Glutamyl 5-phosphate <-> NAD + Phosphate + L-Glutamate5-semialdehyde  (cytosol)

428. fatty-acid--CoA ligase (n-C26:0), peroxisomal (rxn09445), EC 6.2.1.3
   ATP + CoA + H+ + hexacosanoate -> PPi + AMP + Hexacosanoyl-CoA  (cytosol)

429. fatty-acid--CoA ligase (n-C24:0), peroxisomal (rxn09446), EC 6.2.1.3
   ATP + CoA + H+ + tetracosanoate -> PPi + AMP + Lignoceroyl-CoA  (cytosol)

430. fatty-acyl-ACP hydrolase (rxn09454), EC 3.1.2.14
   H2O + Octadecynoyl-ACP -> H+ + ACP + octadecynoate  (cytosol)

431. fatty-acid--CoA ligase (octadecynoate) (rxn09447), EC 6.2.1.3
   ATP + CoA + H+ + octadecynoate -> PPi + AMP + Octadecynoyl-CoA  (cytosol)

432. NADH dehydrogenase, mitochondrial (rxn09523), EC 1.6.99.3
   NADH + H+ + Ubiquinone-6 -> NAD + Ubiquinol-6  (cytosol)

433. biotin synthase (rxn09531), EC 2.8.1.6
   S + Dethiobiotin -> 2 H+ + BIOT  (cytosol)

434. 4-amino-5-hydroxymethyl-2-methylpyrimidine synthetase (rxn09633)
   AIR -> Phosphate + Glycolaldehyde + Toxopyrimidine  (cytosol)

435. cytosine 5-methyltransferase (rxn09888), EC 2.1.1.37
   S-Adenosyl-L-methionine + Cytosine -> S-Adenosyl-homocysteine + H+ + 5-Methylcytosine  (cytosol)

436. dihydroxy-acid dehydratase (2,3-dihydroxy-3-methylpentanoate) (rxn09889), EC 4.2.1.9
   2,3-Dihydroxy-3-methylvalerate -> H2O + (R)-2-Oxo-3-methylpentanoate  (cytosol)

437. alpha-amylase (rxn09952), EC 3.2.1.1
   Starch <-> Dextrin  (cytosol)

438. alpha-N-arabinofuranosidase (rxn09988), EC 3.2.1.55
   2 H2O + Arabinan <-> 3 L-Arabinose  (cytosol)

439. Salicin 6-phosphate glucohydrolase (rxn09992), EC 3.2.1.86
   H2O + Salicin-6P -> D-glucose-6-phosphate + Saligenin  (cytosol)

440. xylan 1,4-beta-xylosidase (rxn09995), EC 3.2.1.37
   H2O + 1,4-beta-D-Xylan <-> Xylose  (cytosol)

441. fatty-acid--CoA ligase (Iso-C16:1) (rxn10019), EC 6.2.1.3
   ATP + CoA + Fatty acid (Iso-C16:1) -> PPi + AMP + Iso-C16:1 CoA  (cytosol)

442. fatty-acid--CoA ligase (anteiso-C17:1) (rxn10020), EC 6.2.1.3
   ATP + CoA + Fatty acid (Anteiso-C17:1) -> PPi + AMP + Anteiso-C17:1 CoA  (cytosol)

443. fatty-acid--CoA ligase (Iso-C17:1) (rxn10021), EC 6.2.1.3
   ATP + CoA + Fatty acid (Iso-C17:1) -> PPi + AMP + Iso-C17:1 CoA  (cytosol)

444. dCMP deaminase (CMP) (rxn10054), EC 3.5.4.12
   H2O + CMP + H+ -> NH3 + UMP  (cytosol)

445. NAD kinase (GTP) (rxn10056), EC 2.7.1.23
   NAD + GTP -> NADP + GDP  (cytosol)

446. NAD kinase (dGTP) (rxn10058), EC 2.7.1.23
   NAD + dGTP -> NADP + dGDP  (cytosol)

447. NAD kinase (dTTP) (rxn10060), EC 2.7.1.23
   NAD + TTP -> NADP + dTDP  (cytosol)

448. cob(I)alamin adenosyltransferase (rxn10091), EC 2.5.1.17
   H2O + ATP + Cbl <-> Phosphate + PPi + Calomide  (cytosol)

449. Phosphatidylglycerol phosphate phosphatase (Ecoli) (rxn10107), EC 3.1.3.27
   H2O + Phosphatidylglycerophosphate -> Phosphate + H+ + Phospatidylglycerol (Ecoli)  (cytosol)

450. CDP-glycerol:poly(glycerophosphate) glycerophosphotransferase (rxn10192), EC 2.7.8.12
   45 CDPglycerol + N-Acetyl-beta-D-mannosaminyl-1,4-N-acetyl-D- glucosaminyldiphosphoundecaprenol -> 45 CMP + Prenol-45n teichoic acid  (cytosol)

451. Teichoic acid (unsubstituted) export (rxn10194), EC 3.6.3.40
   Prenol-45n teichoic acid + Peptidoglycan polymer (n-1 subunits) -> Undecaprenylphosphate + glycerol teichoic acid (n=45), linked, unsubstituted  (cytosol)

452. Teichoic acid (D-alanine substituted) export (rxn10196), EC 3.6.3.40
   Prenol-45n teichoic acid-alanine substituted + Peptidoglycan polymer (n-1 subunits) -> Undecaprenylphosphate + glycerol teichoic acid (n=45), linked, D-ala substituted  (cytosol)

453. isoheptadecanoyl-phosphatidylserine decarboxylase (rxn10232), EC 4.1.1.65
   CO2 + Diisoheptadecanoylphosphatidylethanolamine -> 2 H+ + Diisoheptadecanoylphosphatidylserine  (cytosol)

454. anteisoheptadecanoyl-phosphatidylserine decarboxylase (rxn10233), EC 4.1.1.65
   CO2 + Dianteisoheptadecanoylphosphatidylethanolamine -> 2 H+ + Dianteisoheptadecanoylphosphatidylserine  (cytosol)

455. isotetradecanoyl-phosphatidylserine decarboxylase (rxn10234), EC 4.1.1.65
   CO2 + Diisotetradecanoylphosphatidylethanolamine -> 2 H+ + Diisotetradecanoylphosphatidylserine  (cytosol)

456. isopentadecanoyl-phosphatidylserine decarboxylase (rxn10235), EC 4.1.1.65
   CO2 + Diisopentadecanoylphosphatidylethanolamine -> 2 H+ + Diisopentadecanoylphosphatidylserine  (cytosol)

457. anteisopentadecanoyl-phosphatidylserine decarboxylase (rxn10236), EC 4.1.1.65
   CO2 + Dianteisopentadecanoylphosphatidylethanolamine -> 2 H+ + Dianteisopentadecanoylphosphatidylserine  (cytosol)

458. isohexadecanoyl-phosphatidylserine decarboxylase (rxn10237), EC 4.1.1.65
   CO2 + Diisohexadecanoylphosphatidylethanolamine -> 2 H+ + Diisohexadecanoylphosphatidylserine  (cytosol)

459. isoheptadecanoyl-Diacylglycerol kinase (rxn10253), EC 2.7.1.107
   ATP + 1,2-Diisoheptadecanoyl-sn-glycerol -> ADP + 1,2-diisoheptadecanoyl-sn-glycerol 3-phosphate  (cytosol)

460. anteisoheptadecanoyl-Diacylglycerol kinase (rxn10254), EC 2.7.1.107
   ATP + 1,2-Dianteisoheptadecanoyl-sn-glycerol -> ADP + 1,2-dianteisoheptadecanoyl-sn-glycerol 3-phosphate  (cytosol)

461. isotetradecanoyl-Diacylglycerol kinase (rxn10255), EC 2.7.1.107
   ATP + 1,2-Diisotetradecanoyl-sn-glycerol -> ADP + 1,2-diisotetradecanoyl-sn-glycerol 3-phosphate  (cytosol)

462. isopentadecanoyl-Diacylglycerol kinase (rxn10256), EC 2.7.1.107
   ATP + 1,2-Diisopentadecanoyl-sn-glycerol -> ADP + 1,2-diisopentadecanoyl-sn-glycerol 3-phosphate  (cytosol)

463. anteisopentadecanoyl-Diacylglycerol kinase (rxn10257), EC 2.7.1.107
   ATP + 1,2-Dianteisopentadecanoyl-sn-glycerol -> ADP + 1,2-dianteisopentadecanoyl-sn-glycerol 3-phosphate  (cytosol)

464. isohexadecanoyl-Diacylglycerol kinase (rxn10258), EC 2.7.1.107
   ATP + 1,2-Diisohexadecanoyl-sn-glycerol -> ADP + 1,2-diisohexadecanoyl-sn-glycerol 3-phosphate  (cytosol)

465. palmitoyl-lipoteichoic acid synthesis (n=24), linked, unsubstituted (rxn10289), EC 2.7.8.12
   24 CDPglycerol + Diglucosyl-1,2 dipalmitoylglycerol -> 24 CMP + Palmitoyllipoteichoic acid (n=24), linked, unsubstituted  (cytosol)

466. myristoyl-lipoteichoic acid synthesis (n=24), linked, unsubstituted (rxn10290), EC 2.7.8.12
   24 CDPglycerol + Diglucosyl-1,2 dimyristoylglycerol -> 24 CMP + Myristoyllipoteichoic acid (n=24), linked, unsubstituted  (cytosol)

467. stearoyl-lipoteichoic acid synthesis (n=24), linked, unsubstituted (rxn10291), EC 2.7.8.12
   24 CDPglycerol + Diglucosyl-1,2 distearoylglycerol -> 24 CMP + Stearoyllipoteichoic acid (n=24), linked, unsubstituted  (cytosol)

468. isoheptadecanoyl-lipoteichoic acid synthesis (n=24), linked, unsubstituted (rxn10292), EC 2.7.8.12
   24 CDPglycerol + Diglucosyl-1,2 diisoheptadecanoylglycerol -> 24 CMP + Isoheptadecanoyllipoteichoic acid (n=24), linked, unsubstituted  (cytosol)

469. anteisoheptadecanoyl-lipoteichoic acid synthesis (n=24), linked, unsubstituted (rxn10293), EC 2.7.8.12
   24 CDPglycerol + Diglucosyl-1,2 dianteisoheptadecanoylglycerol -> 24 CMP + Anteisoheptadecanoyllipoteichoic acid (n=24), linked, unsubstituted  (cytosol)

470. isotetradecanoyl-lipoteichoic acid synthesis (n=24), linked, unsubstituted (rxn10294), EC 2.7.8.12
   24 CDPglycerol + Diglucosyl-1,2 diisotetradecanoylglycerol -> 24 CMP + Isotetradecanoyllipoteichoic acid (n=24), linked, unsubstituted  (cytosol)

471. isopentadecanoyl-lipoteichoic acid synthesis (n=24), linked, unsubstituted (rxn10295), EC 2.7.8.12
   24 CDPglycerol + Diglucosyl-1,2 diisopentadecanoylglycerol -> 24 CMP + Isopentadecanoyllipoteichoic acid (n=24), linked, unsubstituted  (cytosol)

472. anteisopentadecanoyl-lipoteichoic acid synthesis (n=24), linked, unsubstituted (rxn10296), EC 2.7.8.12
   24 CDPglycerol + Diglucosyl-1,2 dianteisopentadecanoylglycerol -> 24 CMP + Anteisopentadecanoyllipoteichoic acid (n=24), linked, unsubstituted  (cytosol)

473. isohexadecanoyl-lipoteichoic acid synthesis (n=24), linked, unsubstituted (rxn10297), EC 2.7.8.12
   24 CDPglycerol + Diglucosyl-1,2 diisohexadecanoylglycerol -> 24 CMP + Isohexadecanoyllipoteichoic acid (n=24), linked, unsubstituted  (cytosol)

474. fatty-acid--CoA ligase (Iso-C14:0) (rxn10404), EC 6.2.1.3
   ATP + CoA + H+ + fa1 -> PPi + AMP + Iso-C14:0 CoA  (cytosol)

475. fatty-acid--CoA ligase (anteiso-C15:0) (rxn10405), EC 6.2.1.3
   ATP + CoA + H+ + fa4 -> PPi + AMP + Anteiso-C15:0 CoA  (cytosol)

476. fatty-acid--CoA ligase (Iso-C15:0) (rxn10406), EC 6.2.1.3
   ATP + CoA + H+ + fa3 -> PPi + AMP + Iso-C15:0 CoA  (cytosol)

477. fatty-acid--CoA ligase (Iso-C16:0) (rxn10407), EC 6.2.1.3
   ATP + CoA + H+ + fa6 -> PPi + AMP + Iso-C16:0 CoA  (cytosol)

478. fatty-acid--CoA ligase (anteiso-C17:0) (rxn10408), EC 6.2.1.3
   ATP + CoA + H+ + fa12 -> PPi + AMP + Anteiso-C17:0 CoA  (cytosol)

479. fatty-acid--CoA ligase (Iso-C17:0) (rxn10409), EC 6.2.1.3
   ATP + CoA + H+ + fa11 -> PPi + AMP + Iso-C17:0 CoA  (cytosol)

480. S-Adenosyl-L-methionine:tRNA (uracil-5-)-methyltransferase (rxn11547), EC 2.1.1.35
   S-Adenosyl-L-methionine + tRNA uridine -> S-Adenosyl-homocysteine + H+ + tRNA containing thymine  (cytosol)

481. S-Adenosyl-L-methionine:tRNA (guanine-N1-)-methyltransferase (rxn11548), EC 2.1.1.31
   S-Adenosyl-L-methionine + tRNA guanine -> S-Adenosyl-homocysteine + H+ + tRNA containing N1-methylguanine  (cytosol)

482. S-Adenosyl-L-methionine:tRNA (guanine-N7-)-methyltransferase (rxn11550), EC 2.1.1.33
   S-Adenosyl-L-methionine + tRNA guanine -> S-Adenosyl-homocysteine + tRNA containing N7-methylguanine  (cytosol)

483. rxn11599, EC 3.5.2.6
   H2O + Penicillin G -> H+ + Benzylpenicilloic acid  (cytosol)

484. S-Adenosyl-L-methionine:tRNA (uracil-5-)-methyltransferase (rxn11951), EC 2.1.1.35
   S-Adenosyl-L-methionine + tRNA UpsiC -> S-Adenosyl-homocysteine + H+ + tRNA TpsiC  (cytosol)

485. ferrochelatase (rxn12218)
   Fe2+ + Protoporphyrin <-> Heme + 2 H+  (cytosol)

486. adenine phosphoribosyltransferase (rxn12778), EC 2.4.2.7
   PPi + AICAR <-> PRPP + C04051  (cytosol)

487. 3-Hydroxybutyryl-CoA-hydratase (rxn13420)
   H2O + Crotonyl-CoA <-> 3-Hydroxybutyryl-CoA  (cytosol)

488. 3-Hydroxybutyryl-CoA-reductase (rxn13421)
   NAD + 3-Hydroxybutyryl-CoA <-> NADH + H+ + Acetoacetyl-CoA  (cytosol)

489. ferredoxin-NADP reductase (rxn13705), EC 1.18.1.2
   NADP + H+ + ferrodoxin (reduced form 4:2) <-> NADPH + ferrodoxin (oxidized form 4:2)  (cytosol)

490. D-lactate dehydrogenase (rxn13717), EC 1.1.2.4
   D-Lactate + Menaquinone 7 -> Pyruvate + mql7  (cytosol)

491. D-lactate dehydrogenase (rxn13718), EC 1.1.2.4
   D-Lactate + methylmenaquinone 7 -> Pyruvate + methymenaquinol 7  (cytosol)

492. NADH dehydrogenase (methylmenaquinone7 & no proton) (rxn13728), EC 1.6.99.3
   NADH + H+ + methylmenaquinone 7 -> NAD + methymenaquinol 7  (cytosol)

493. proline oxidase (rxn13741), EC 1.5.1.2
   L-Proline + Ubiquinone-8 -> H+ + 1-Pyrroline-5-carboxylate + Ubiquinol-8  (cytosol)

494. Spermidine dehydrogenase (rxn13906)
   4-Aminobutanal + 1,3-Propanediamine + FADH2 -> H2O + FAD + Spermidine  (cytosol)

495. Peptidoglycan subunit synthesis (rxn13936)
   2 Undecaprenyl-diphospho-N-acetylmuramoyl--N-acetylglucosamine-L-ala-D-glu-meso-2-6-diaminopimeloyl-D-ala-D-ala -> 2 H+ + 2 Bactoprenyl diphosphate + two linked disacharide pentapeptide murein units (uncrosslinked, middle of chain)  (cytosol)

496. ATP:N-acetyl-D-hexosamine 1-phosphotransferase (rxn14093), EC 2.7.1.162
   ATP + N-Acetyl-D-hexosamine <-> ADP + N-Acetyl-alpha-D-hexosamine 1-phosphate  (cytosol)

497. [enzyme]-S-sulfanylcysteine:tRNA-uridine sulfurtransferase(ATP-hydrolysing) (rxn14132), EC 2.8.1.4
   ATP + tRNA uridine + C15812 <-> PPi + AMP + C15811 + tRNA containing s2U  (cytosol)

498. ATP:[protein]-L-tyrosine O-phosphotransferase (receptor-type) (rxn06181), EC 2.7.10.1, 2.7.10.2, 2.7.12.1, 2.7.12.2
   ATP + Protein tyrosine -> ADP + Protein tyrosine phosphate  (cytosol)

499. Protein-tyrosine-phosphate phosphohydrolase (rxn06182), EC 3.1.3.48
   H2O + Protein tyrosine phosphate -> Phosphate + H+ + Protein tyrosine  (cytosol)

500. Alditol:NAD+ 1-oxidoreductase (rxn06252), EC 1.1.1.21
   NADH + H+ + Aldose -> NAD + Alditol  (cytosol)

501. Alditol:NADP+ 1-oxidoreductase (rxn06253), EC 1.1.1.21
   NADP + Alditol <-> NADPH + H+ + Aldose  (cytosol)